Two-component system - Lentilactobacillus kefiri
KEGG pathway lkf02020
Organism: Lentilactobacillus kefiri (Prokaryotes > Bacteria > Bacilli > Lentilactobacillus)
The steps and any description are KEGG's general ones. This genome's genes are matched to them by orthology.
Class: Environmental Information Processing > Signal transduction

## Interactions and regulation (reference wiring, genes placed by orthology)
- Orthophosphate is linked to DNL43_11220 [phoR] (relation type not given).
- DNL43_11220 [phoR] activates DNL43_04910 [phoB1]/DNL43_11225 [phoB1] by phosphorylation.
- walK activates DNL43_05130 [vicR] by phosphorylation.
- DNL43_01855 [ciaH] inhibits DNL43_01860 [ciaR].
- DNL43_01860 [ciaR] induces expression of DNL43_01860 [ciaR] and DNL43_01855 [ciaH].
- DNL43_10425 [arlS] activates DNL43_10430 [arlR] by phosphorylation.

## Genes
- DNL43_11220: histidine kinase [K07636; EC 2.7.13.3]
- DNL43_04910: DNA-binding response regulator [K07658]
- DNL43_11225: DNA-binding response regulator [K07658]
- DNL43_04905: phosphate ABC transporter substrate-binding protein PstS family protein [K02040]
- DNL43_11215: phosphate ABC transporter substrate-binding protein [K02040]
- DNL43_05365: hypothetical protein [K07804]
- DNL43_05165: PDZ domain-containing protein [K04771; EC 3.4.21.107]
- DNL43_02585: hypothetical protein [K01548]
- walK (DNL43_05135): cell wall metabolism sensor histidine kinase WalK [K07652; EC 2.7.13.3]
- DNL43_05130: DNA-binding response regulator [K07668]
- DNL43_05040: chromosomal replication initiator protein DnaA [K02313]
- mprF (DNL43_11425): bifunctional lysylphosphatidylglycerol flippase/synthetase MprF [K14205; EC 2.3.2.3]
- DNL43_01855: sensor histidine kinase [K14982; EC 2.7.13.3]
- DNL43_01860: DNA-binding response regulator [K14983]
- DNL43_07460: D-alanyl-D-alanine dipeptidase [K08641; EC 3.4.13.22]
- DNL43_10425: sensor histidine kinase [K18940; EC 2.7.13.3]
- DNL43_10430: DNA-binding response regulator [K18941]
- DNL43_11270: CidA/LrgA family protein [K05338]
- lrgB (DNL43_11275): antiholin-like protein LrgB [K05339]
- glnA (DNL43_06010): type I glutamate--ammonia ligase [K01915; EC 6.3.1.2]
- glnA (DNL43_10295): type I glutamate--ammonia ligase [K01915; EC 6.3.1.2]
- DNL43_03925: acetyl-CoA C-acyltransferase [K00626; EC 2.3.1.9]
- DNL43_07885: AraC family transcriptional regulator [K07720]
- DNL43_00500: cytochrome ubiquinol oxidase subunit I [K00425; EC 7.1.1.7]
- cydB (DNL43_00495): cytochrome d ubiquinol oxidase subunit II [K00426; EC 7.1.1.7]
- DNL43_00320: low molecular weight phosphotyrosine protein phosphatase [K25307; EC 3.1.3.48]
- DNL43_00660: UDP-N-acetylglucosamine 2-epimerase (non-hydrolyzing) [K01791; EC 5.1.3.14]
